Myo-inositol degradation into D-glucuronate in Muntiacus muntjak

Class: Polyol metabolism. Proteins placed by automatic annotation (unreviewed entries).

Sub-pathway: D-glucuronate from myo-inositol
Step 1 of 1: inositol oxygenase (EC 1.13.99.1). Genes: FD754_014692 (A0A5N3VN77)
  myo-inositol + O2 = D-glucuronate + H2O + H(+) [RHEA:23696]
